Pathway: Various types of N-glycan biosynthesis - Breviolum minutum Mf 1.05b.01 (Symbiodinium minutum Mf 1.05b.01)
KEGG pathway smin00513
Organism: Breviolum minutum Mf 1.05b.01 (Symbiodinium minutum Mf 1.05b.01) (Eukaryotes > Eukaryota > Sar > Alveolata)
Projected from a reference pathway through KEGG orthologs, so not all of it need apply to this organism.
Class: Metabolism > Glycan biosynthesis and metabolism

N-glycan biosynthesis, high-mannose type (module M00074, partly present):
Step 1: (Glc)2 (GlcNAc)2 (Man)9 (Asn)1 => (Glc)1 (GlcNAc)2 (Man)9 (Asn)1. H2O + G00171 <=> D-Glucose + G00010 (R05980, EC 3.2.1.207). Catalysed by mannosyl-oligosaccharide alpha-1,3-glucosidase: symbB.v1.2.008520.t1 (v1.2.008520.t1), symbB.v1.2.025559.t1 (v1.2.025559.t1).
Step 2: (Glc)1 (GlcNAc)2 (Man)9 (Asn)1 => (GlcNAc)2 (Man)9 (Asn)1. H2O + G00010 <=> D-Glucose + G00011 (R05981, EC 3.2.1.207). Catalysed by mannosyl-oligosaccharide alpha-1,3-glucosidase: symbB.v1.2.008520.t1, symbB.v1.2.025559.t1.
Step 3: (GlcNAc)2 (Man)9 (Asn)1 => (GlcNAc)2 (Man)8 (Asn)1. H2O + G00011 <=> D-Mannose + G10694 (R06722, EC 3.2.1.209). Catalysed by endoplasmic reticulum Man9GlcNAc2 1,2-alpha-mannosidase: symbB.v1.2.009441.t1 (v1.2.009441.t1), symbB.v1.2.009441.t2 (v1.2.009441.t2), symbB.v1.2.032603.t1 (v1.2.032603.t1), symbB.v1.2.025226.t1 (v1.2.025226.t1).
Step 4: (GlcNAc)2 (Man)8 (Asn)1 => (GlcNAc)2 (Man)5 (Asn)1. G10694 + 3 H2O <=> G00012 + 3 D-Mannose (R12479, EC 3.2.1.113). Catalysed by mannosyl-oligosaccharide alpha-1,2-mannosidase: symbB.v1.2.038650.t1 (v1.2.038650.t1).
Step 5: (GlcNAc)2 (Man)5 (Asn)1 => (GlcNAc)2 (Man)9 (Asn)1. GDP-D-mannose + G10694 <=> GDP + G01813 (R08599, EC 2.4.1.232). Catalysed by alpha 1,6-mannosyltransferase: symbB.v1.2.035750.t1 (v1.2.035750.t1), symbB.v1.2.008337.t1 (v1.2.008337.t1), symbB.v1.2.008337.t2 (v1.2.008337.t2), symbB.v1.2.009943.t1 (v1.2.009943.t1).

Further reactions:
* (Glc)3 (GlcNAc)2 (Man)9 (PP-Dol)1 + Protein asparagine => Dolichyl diphosphate + (Glc)3 (GlcNAc)2 (Man)9 (Asn)1. Protein asparagine + G00008 <=> Dolichyl diphosphate + G00009 (R05976, EC 2.4.99.18). Catalysed by dolichyl-diphosphooligosaccharide---protein glycosyltransferase: symbB.v1.2.013974.t1 (v1.2.013974.t1), symbB.v1.2.022879.t1 (v1.2.022879.t1), symbB.v1.2.036276.t1 (v1.2.036276.t1), symbB.v1.2.036276.t2 (v1.2.036276.t2), symbB.v1.2.021176.t1 (v1.2.021176.t1), symbB.v1.2.034733.t1 (v1.2.034733.t1).
* (GlcNAc)2 (Man)5 (Asn)1 => (GlcNAc)3 (Man)5 (Asn)1. UDP-N-acetyl-D-glucosamine + G00012 <=> UDP + G00013 (R05983, EC 2.4.1.101). Catalysed by alpha-1,3-mannosyl-glycoprotein beta-1,2-N-acetylglucosaminyltransferase: symbB.v1.2.037358.t1 (v1.2.037358.t1), symbB.v1.2.040735.t1 (v1.2.040735.t1), symbB.v1.2.003563.t1 (v1.2.003563.t1), symbB.v1.2.015897.t1 (v1.2.015897.t1), symbB.v1.2.015897.t2 (v1.2.015897.t2).
* (GlcNAc)4 (Man)3 (Xyl)1 (Asn)1 => (GlcNAc)4 (LFuc)1 (Man)3 (Xyl)1 (Asn)1. GDP-L-fucose + G00179 <=> GDP + G13056 (R09318, EC 2.4.1.214). Catalysed by glycoprotein 3-alpha-L-fucosyltransferase: symbB.v1.2.020659.t1 (v1.2.020659.t1).
* (GlcNAc)3 (LFuc)1 (Man)3 (Asn)1 => (GlcNAc)3 (LFuc)2 (Man)3. GDP-L-fucose + G10770 <=> GDP + G05477 (R11318, EC 2.4.1.214). Catalysed by glycoprotein 3-alpha-L-fucosyltransferase: symbB.v1.2.020659.t1.
* UDP-N-acetyl-D-glucosamine + N-Acetyl-D-glucosaminyldiphosphodolichol <=> UDP + N,N'-Chitobiosyldiphosphodolichol (R05970, EC 2.4.1.141). Catalysed by beta-1,4-N-acetylglucosaminyltransferase: symbB.v1.2.034275.t1 (v1.2.034275.t1).
* GDP-D-mannose + N,N'-Chitobiosyldiphosphodolichol <=> GDP + G00003 (R05972, EC 2.4.1.142). Catalysed by beta-1,4-mannosyltransferase: symbB.v1.2.027383.t1 (v1.2.027383.t1).
* G00005 + GDP-D-mannose <=> G10526 + GDP (R06127, EC 2.4.1.131). Catalysed by alpha-1,2-mannosyltransferase: symbB.v1.2.001761.t1 (v1.2.001761.t1).
* G10526 + GDP-D-mannose <=> G00006 + GDP (R06128, EC 2.4.1.131). Catalysed by alpha-1,2-mannosyltransferase: symbB.v1.2.001761.t1.

Interactions and regulation (reference wiring, genes placed by orthology):
* Key: -> activation, -| inhibition, => induced expression, =| repressed expression, --- binding, -+- dissociation, ..> indirect effect, -/- lost interaction, ... state change.
* symbB.v1.2.009441.t1 group (symbB.v1.2.009441.t1, symbB.v1.2.009441.t2, symbB.v1.2.032603.t1, symbB.v1.2.025226.t1) is linked to symbB.v1.2.038650.t1 (relation type not given)
* symbB.v1.2.038650.t1 is linked to symbB.v1.2.037358.t1 group (symbB.v1.2.037358.t1, symbB.v1.2.040735.t1, symbB.v1.2.003563.t1, symbB.v1.2.015897.t1, symbB.v1.2.015897.t2) (relation type not given)
* symbB.v1.2.020659.t1 is linked to symbB.v1.2.034859.t1/symbB.v1.2.008826.t1 (relation type not given)

Other genes on the map:
* symbB.v1.2.032960.t1 (v1.2.032960.t1): - [K05535; EC 2.4.1.-]
* symbB.v1.2.034859.t1 (v1.2.034859.t1): - [K12373; EC 3.2.1.52]
* symbB.v1.2.008826.t1 (v1.2.008826.t1): - [K12373; EC 3.2.1.52]
* symbB.v1.2.033022.t1 (v1.2.033022.t1): - [K13748; EC 2.4.1.201, 2.4.1.145]
